570374.3 (emmamglass/ProbioticsAndWomensHealth): Biotin metabolism
Organism: Corynebacterium sanguinis
6 reactions and 7 genes.
The model file names no subsystems; reactions are grouped by the subsystem or pathway that their identifiers have in BiGG, VMH, KEGG or MetaCyc, so a group may be only a fragment of its pathway.
Gene identifiers with a prefix, such as aaw:AVL56_08385, appear to be sequence matches in KEGG and can belong to other species.

1. S-Adenosyl-L-Methionine:Malonyl-Coa O-Methyltransferase (rxn16385_c), EC 2.1.1.197
   Malonyl-CoA + S-Adenosyl-L-methionine ⇌ Malonyl-CoA methyl ester + S-Adenosyl-homocysteine  (cytosol)
   Genes: aaw:AVL56_08385 or nzo:SAMEA4504057_1149

2. 6-Carboxyhexanoyl-Coa:L-Alanine C-Carboxyhexanoyltransferase (Decarboxylating) (rxn02297_c), EC 2.3.1.47
   Pimeloyl-CoA + L-Alanine + H+ ⇌ 8-Amino-7-oxononanoate + CoA + CO2  (cytosol)
   Genes: csan:E3227_06080

3. 7,8-diaminonanoate transaminase (rxn27779_c), EC 2.6.1.62
   S-Adenosyl-L-methionine + 8-Amino-7-oxononanoate ⇌ S-Adenosyl-4-methylthio-2-oxobutanoate + 7-8-Diaminononanoate  (cytosol)
   Genes: csan:E3227_06075

4. 7,8-Diaminononanoate:carbon-dioxide cyclo-ligase (rxn27785_c), EC 6.3.3.3
   7-8-Diaminononanoate + ATP + CO2 → Dethiobiotin + ADP + Phosphate + 3 H+  (cytosol)
   Genes: sgl:SG1466 or csan:E3227_06085

5. Biotin:CoA ligase (AMP-forming) (rxn00792_c), EC 6.2.1.11, 6.3.4.10, 6.3.4.11
   BIOT + ATP → Biotinyl-5-AMP + PPi  (cytosol)
   Genes: csan:E3227_01615

6. Biotinyl-5'-AMP:apo-[carboxylase] ligase (AMP-forming) (rxn06864_c), EC 6.3.4.10, 6.3.4.11, 6.3.4.15
   Apo-[carboxylase] + Biotinyl-5-AMP ⇌ AMP + 2 H+ + Holo-[carboxylase]  (cytosol)
   Genes: csan:E3227_01615

Genes: sgl:SG1466, csan:E3227_06085, aaw:AVL56_08385, nzo:SAMEA4504057_1149, csan:E3227_06080, csan:E3227_06075, csan:E3227_01615